# Aminobenzoate degradation - Nonomuraea coxensis
KEGG pathway ncx00627
Organism: Nonomuraea coxensis (Prokaryotes > Bacteria > Actinomycetota > Nonomuraea)
Projected from a reference pathway through KEGG orthologs, so not all of it need apply to this organism.
Class: Metabolism > Xenobiotics biodegradation and metabolism

Reactions
Benzoyl phosphate => Benzoate. Benzoyl phosphate + H2O <=> Benzoate + Orthophosphate (R01421, EC 3.6.1.7). Catalysed by acylphosphatase: acyP (Nocox_34885).
Parathion => Paraoxon. Parathion + [Reduced NADPH---hemoprotein reductase] + Oxygen <=> Paraoxon + [Oxidized NADPH---hemoprotein reductase] + Sulfur + H2O (R05259, EC 1.14.14.1). Catalysed by cytochrome P450 / NADPH-cytochrome P450 reductase: cypE (Nocox_24955).
Links Ferulate and Feruloyl-CoA. Ferulate + CoA + ATP <=> Feruloyl-CoA + Products of ATP breakdown (R05744, EC 6.2.1.34). Catalysed by trans-feruloyl-CoA synthase: Nocox_11500.
Crotonoyl-CoA => (S)-3-Hydroxybutanoyl-CoA. (S)-3-Hydroxybutanoyl-CoA <=> Crotonoyl-CoA + H2O (R03026, EC 4.2.1.17). Catalysed by enoyl-CoA hydratase: echA5 (Nocox_35370), paaF3 (Nocox_36230).
Benzamide => Benzoate. Benzamide + H2O <=> Benzoate + Ammonia (R05590, EC 3.5.1.4). Catalysed by amidase: aam1 (Nocox_02990), aam2 (Nocox_15480), nylA (Nocox_42075).
